A KEGG organism pathway
Organism: Flammeovirga yaeyamensis (Prokaryotes > Bacteria > Bacteroidota > Flammeovirga)
Genes are placed on KEGG's reference pathway by orthology. The organism may not use every step.

[Interactions and regulation (reference wiring, genes placed by orthology)]
* KMW28_18480 [cheA] activates KMW28_18485 [cheY] and KMW28_07800 [cheB]/KMW28_06935 [cheBR] by phosphorylation.
* KMW28_07800 [cheB]/KMW28_06935 [cheBR] activates and inhibits KMW28_02200 [mcp] by demethylation.
* KMW28_02200 [mcp] activates the complex of KMW28_18490 [cheW] + KMW28_18480 [cheA].
* KMW28_18485 [cheY] dissociates from KMW28_18475 [cheC].
* KMW28_07805 [cheR]/KMW28_06935 [cheBR] activates and inhibits KMW28_02200 [mcp] by methylation.

[Genes]
* KMW28_02200: PAS domain S-box protein [K03406]
* KMW28_18480: chemotaxis protein CheW [K03407; EC 2.7.13.3]
* KMW28_18490: chemotaxis protein CheW [K03408]
* KMW28_18485: response regulator [K03413]
* KMW28_18475: hypothetical protein [K03410]
* KMW28_07800: chemotaxis protein CheB [K03412; EC 3.1.1.61, 3.5.1.44]
* KMW28_06935: PAS domain-containing protein [K13924; EC 2.1.1.80, 3.1.1.61]
* KMW28_07805: protein-glutamate O-methyltransferase CheR [K00575; EC 2.1.1.80]

This pathway is Bacterial chemotaxis - Flammeovirga yaeyamensis.
KEGG pathway fya02030
Class: Cellular Processes > Cell motility
